Organism: Rattus norvegicus (translated from human by orthology)

Regulation collected from pathway and interaction resources:
- A0A0G2JSI8 regulates transcription of [this gene product] [HTRIdb; PMID 20610535]

Target: A6J7Y8
Identifier: A6J7Y8